A KEGG organism pathway
Organism: Opitutus terrae (Prokaryotes > Bacteria > Verrucomicrobiota > Opitutus)
The steps and any description are KEGG's general ones. This genome's genes are matched to them by orthology.

Reactions
* Chloroacetaldehyde => Chloroacetic acid. Chloroacetaldehyde + NAD+ + H2O <=> Chloroacetic acid + NADH + H+ (R05286, EC 1.2.1.3). Catalysed by aldehyde dehydrogenase (NAD+): Oter_1695.
* trans-3-Chloroallyl aldehyde => trans-3-Chloroacrylic acid. trans-3-Chloroallyl aldehyde + H2O <=> trans-3-Chloroacrylic acid + 2 H+ (R05237, EC 1.2.1.3). Catalysed by aldehyde dehydrogenase (NAD+): Oter_1695.
* cis-3-Chloroallyl aldehyde => cis-3-Chloroacrylic acid. cis-3-Chloroallyl aldehyde + H2O <=> cis-3-Chloroacrylic acid + 2 H+ (R05238, EC 1.2.1.3). Catalysed by aldehyde dehydrogenase (NAD+): Oter_1695.

The pathway described above: Chloroalkane and chloroalkene degradation - Opitutus terrae
KEGG pathway ote00625
Class: Metabolism > Xenobiotics biodegradation and metabolism
